Metabolism of xenobiotics by cytochrome P450 - Haliotis rufescens (red abalone)
KEGG pathway hrf00980
Organism: Haliotis rufescens (red abalone) (Eukaryotes > Animals > other Protostomes > Mollusks)
Derived from the reference map by orthology, which does not show that the pathway is active here.
Class: Metabolism > Xenobiotics biodegradation and metabolism

Reactions:
* Naphthalene => (1S,2R)-Naphthalene 1,2-oxide + (1R,2S)-Naphthalene 1,2-oxide. Naphthalene + NADPH + Oxygen + H+ <=> (1R,2S)-Naphthalene 1,2-oxide + NADP+ + H2O (R07000, EC 1.14.14.1). Catalysed by cytochrome P450 family 1 subfamily A1: 124120352, 124120359, 124131529, 124140277.
* (1R,2S)-Naphthalene 1,2-oxide => (1R)-Hydroxy-(2R)-glutathionyl-1,2-dihydronaphthalene. (1R,2S)-Naphthalene 1,2-oxide + Glutathione <=> (1R)-Hydroxy-(2R)-glutathionyl-1,2-dihydronaphthalene (R07002, EC 2.5.1.18). Catalysed by glutathione S-transferase: 124110474, 124110538, 124110547, 124110977, 124120371, 124120372, 124120376, 124120377, 124121600, 124122020, 124124847, 124131575, 124131585, 124131592, 124131635, 124131947, 124131948, 124133780, 124136337, 124136341, 124136411, 124137356, 124138323, 124138346, 124138354, 124138673, 124140418, 124148243, 124148253, 124148294, 124149332, 124149337, 124149344, 124149351, 124149361, 124150833, 124152238, 125371568; prostaglandin-H2 D-isomerase / glutathione transferase: 124136334, 124136335, 124136336, 124136338, 124136339, 124136342, 124136344, 124136380, 124136410; glutathione S-transferase kappa 1: 124144917.
* 1,2-Dihydronaphthalene-1,2-diol => Naphthalene-1,2-diol. 1,2-Dihydronaphthalene-1,2-diol + NADP+ <=> Naphthalene-1,2-diol + NADPH + H+ (R07015, EC 1.3.1.20). Catalysed by dihydrodiol dehydrogenase / D-xylose 1-dehydrogenase (NADP): 124113678, 124113682, 124113684, 124142983.
* (1S,2R)-Naphthalene 1,2-oxide => (1R)-Glutathionyl-(2R)-hydroxy-1,2-dihydronaphthalene. (1S,2R)-Naphthalene 1,2-oxide + Glutathione <=> (1R)-Glutathionyl-(2R)-hydroxy-1,2-dihydronaphthalene (R07003, EC 2.5.1.18). Catalysed by glutathione S-transferase: 124110474, 124110538, 124110547, 124110977, 124120371, 124120372, 124120376, 124120377, 124121600, 124122020, 124124847, 124131575, 124131585, 124131592, 124131635, 124131947, 124131948, 124133780, 124136337, 124136341, 124136411, 124137356, 124138323, 124138346, 124138354, 124138673, 124140418, 124148243, 124148253, 124148294, 124149332, 124149337, 124149344, 124149351, 124149361, 124150833, 124152238, 125371568; prostaglandin-H2 D-isomerase / glutathione transferase: 124136334, 124136335, 124136336, 124136338, 124136339, 124136342, 124136344, 124136380, 124136410; glutathione S-transferase kappa 1: 124144917.
* (1S,2R)-Naphthalene 1,2-oxide => (1S)-Hydroxy-(2S)-glutathionyl-1,2-dihydronaphthalene. (1S,2R)-Naphthalene 1,2-oxide + Glutathione <=> (1S)-Hydroxy-(2S)-glutathionyl-1,2-dihydronaphthalene (R07004, EC 2.5.1.18). Catalysed by glutathione S-transferase: 124110474, 124110538, 124110547, 124110977, 124120371, 124120372, 124120376, 124120377, 124121600, 124122020, 124124847, 124131575, 124131585, 124131592, 124131635, 124131947, 124131948, 124133780, 124136337, 124136341, 124136411, 124137356, 124138323, 124138346, 124138354, 124138673, 124140418, 124148243, 124148253, 124148294, 124149332, 124149337, 124149344, 124149351, 124149361, 124150833, 124152238, 125371568; prostaglandin-H2 D-isomerase / glutathione transferase: 124136334, 124136335, 124136336, 124136338, 124136339, 124136342, 124136344, 124136380, 124136410; glutathione S-transferase kappa 1: 124144917.
* Naphthalene => (1S,2R)-Naphthalene 1,2-oxide + (1R,2S)-Naphthalene 1,2-oxide. Naphthalene + NADPH + Oxygen + H+ <=> (1S,2R)-Naphthalene 1,2-oxide + NADP+ + H2O (R07001, EC 1.14.14.1). Catalysed by cytochrome P450 family 1 subfamily A1: 124120352, 124120359, 124131529, 124140277.
* 1-Nitronaphthalene => 1-Nitronaphthalene-5,6-oxide + 1-Nitronaphthalene-7,8-oxide. 1-Nitronaphthalene + NADPH + Oxygen + H+ <=> 1-Nitronaphthalene-7,8-oxide + NADP+ + H2O (R07021, EC 1.14.14.1). Catalysed by cytochrome P450 family 1 subfamily A1: 124120352, 124120359, 124131529, 124140277.
* 1-Nitronaphthalene-7,8-oxide => 1-Nitro-7-hydroxy-8-glutathionyl-7,8-dihydronaphthalene. 1-Nitronaphthalene-7,8-oxide + Glutathione <=> 1-Nitro-7-hydroxy-8-glutathionyl-7,8-dihydronaphthalene (R07023, EC 2.5.1.18). Catalysed by glutathione S-transferase: 124110474, 124110538, 124110547, 124110977, 124120371, 124120372, 124120376, 124120377, 124121600, 124122020, 124124847, 124131575, 124131585, 124131592, 124131635, 124131947, 124131948, 124133780, 124136337, 124136341, 124136411, 124137356, 124138323, 124138346, 124138354, 124138673, 124140418, 124148243, 124148253, 124148294, 124149332, 124149337, 124149344, 124149351, 124149361, 124150833, 124152238, 125371568; prostaglandin-H2 D-isomerase / glutathione transferase: 124136334, 124136335, 124136336, 124136338, 124136339, 124136342, 124136344, 124136380, 124136410; glutathione S-transferase kappa 1: 124144917.
* 1-Nitronaphthalene-7,8-oxide => 1-Nitro-7-glutathionyl-8-hydroxy-7,8-dihydronaphthalene. 1-Nitronaphthalene-7,8-oxide + Glutathione <=> 1-Nitro-7-glutathionyl-8-hydroxy-7,8-dihydronaphthalene (R07024, EC 2.5.1.18). Catalysed by glutathione S-transferase: 124110474, 124110538, 124110547, 124110977, 124120371, 124120372, 124120376, 124120377, 124121600, 124122020, 124124847, 124131575, 124131585, 124131592, 124131635, 124131947, 124131948, 124133780, 124136337, 124136341, 124136411, 124137356, 124138323, 124138346, 124138354, 124138673, 124140418, 124148243, 124148253, 124148294, 124149332, 124149337, 124149344, 124149351, 124149361, 124150833, 124152238, 125371568; prostaglandin-H2 D-isomerase / glutathione transferase: 124136334, 124136335, 124136336, 124136338, 124136339, 124136342, 124136344, 124136380, 124136410; glutathione S-transferase kappa 1: 124144917.
* 1-Nitronaphthalene-5,6-oxide => 1-Nitro-5-hydroxy-6-glutathionyl-5,6-dihydronaphthalene. 1-Nitronaphthalene-5,6-oxide + Glutathione <=> 1-Nitro-5-hydroxy-6-glutathionyl-5,6-dihydronaphthalene (R07025, EC 2.5.1.18). Catalysed by glutathione S-transferase: 124110474, 124110538, 124110547, 124110977, 124120371, 124120372, 124120376, 124120377, 124121600, 124122020, 124124847, 124131575, 124131585, 124131592, 124131635, 124131947, 124131948, 124133780, 124136337, 124136341, 124136411, 124137356, 124138323, 124138346, 124138354, 124138673, 124140418, 124148243, 124148253, 124148294, 124149332, 124149337, 124149344, 124149351, 124149361, 124150833, 124152238, 125371568; prostaglandin-H2 D-isomerase / glutathione transferase: 124136334, 124136335, 124136336, 124136338, 124136339, 124136342, 124136344, 124136380, 124136410; glutathione S-transferase kappa 1: 124144917.
* 1-Nitronaphthalene-5,6-oxide => 1-Nitro-5-glutathionyl-6-hydroxy-5,6-dihydronaphthalene. 1-Nitronaphthalene-5,6-oxide + Glutathione <=> 1-Nitro-5-glutathionyl-6-hydroxy-5,6-dihydronaphthalene (R07026, EC 2.5.1.18). Catalysed by glutathione S-transferase: 124110474, 124110538, 124110547, 124110977, 124120371, 124120372, 124120376, 124120377, 124121600, 124122020, 124124847, 124131575, 124131585, 124131592, 124131635, 124131947, 124131948, 124133780, 124136337, 124136341, 124136411, 124137356, 124138323, 124138346, 124138354, 124138673, 124140418, 124148243, 124148253, 124148294, 124149332, 124149337, 124149344, 124149351, 124149361, 124150833, 124152238, 125371568; prostaglandin-H2 D-isomerase / glutathione transferase: 124136334, 124136335, 124136336, 124136338, 124136339, 124136342, 124136344, 124136380, 124136410; glutathione S-transferase kappa 1: 124144917.
* 1-Nitronaphthalene => 1-Nitronaphthalene-5,6-oxide + 1-Nitronaphthalene-7,8-oxide. 1-Nitronaphthalene + NADPH + Oxygen + H+ <=> 1-Nitronaphthalene-5,6-oxide + NADP+ + H2O (R07022, EC 1.14.14.1). Catalysed by cytochrome P450 family 1 subfamily A1: 124120352, 124120359, 124131529, 124140277.
* Bromobenzene-3,4-oxide => 3,4-Dihydro-3-hydroxy-4-S-glutathionyl bromobenzene. Bromobenzene-3,4-oxide + Glutathione <=> 3,4-Dihydro-3-hydroxy-4-S-glutathionyl bromobenzene (R07069, EC 2.5.1.18). Catalysed by glutathione S-transferase: 124110474, 124110538, 124110547, 124110977, 124120371, 124120372, 124120376, 124120377, 124121600, 124122020, 124124847, 124131575, 124131585, 124131592, 124131635, 124131947, 124131948, 124133780, 124136337, 124136341, 124136411, 124137356, 124138323, 124138346, 124138354, 124138673, 124140418, 124148243, 124148253, 124148294, 124149332, 124149337, 124149344, 124149351, 124149361, 124150833, 124152238, 125371568; prostaglandin-H2 D-isomerase / glutathione transferase: 124136334, 124136335, 124136336, 124136338, 124136339, 124136342, 124136344, 124136380, 124136410; glutathione S-transferase kappa 1: 124144917.
* Bromobenzene-2,3-oxide => 2,3-Dihydro-2-S-glutathionyl-3-hydroxy bromobenzene. Bromobenzene-2,3-oxide + Glutathione <=> 2,3-Dihydro-2-S-glutathionyl-3-hydroxy bromobenzene (R07070, EC 2.5.1.18). Catalysed by glutathione S-transferase: 124110474, 124110538, 124110547, 124110977, 124120371, 124120372, 124120376, 124120377, 124121600, 124122020, 124124847, 124131575, 124131585, 124131592, 124131635, 124131947, 124131948, 124133780, 124136337, 124136341, 124136411, 124137356, 124138323, 124138346, 124138354, 124138673, 124140418, 124148243, 124148253, 124148294, 124149332, 124149337, 124149344, 124149351, 124149361, 124150833, 124152238, 125371568; prostaglandin-H2 D-isomerase / glutathione transferase: 124136334, 124136335, 124136336, 124136338, 124136339, 124136342, 124136344, 124136380, 124136410; glutathione S-transferase kappa 1: 124144917.
* Benzo[a]pyrene => Benzo[a]pyrene-4,5-oxide + Benzo[a]pyrene-9,10-oxide + Benzo[a]pyrene-7,8-oxide. Benzo[a]pyrene + NADPH + Oxygen + H+ <=> Benzo[a]pyrene-9,10-oxide + NADP+ + H2O (R07079, EC 1.14.14.1). Catalysed by cytochrome P450 family 1 subfamily A1: 124120352, 124120359, 124131529, 124140277.
* Benzo[a]pyrene-7,8-dihydrodiol => 7,8-Dihydro-7-hydroxy-8-S-glutathionyl-benzo[a]pyrene. Benzo[a]pyrene-7,8-dihydrodiol + Glutathione <=> 7,8-Dihydro-7-hydroxy-8-S-glutathionyl-benzo[a]pyrene + H2O (R07084, EC 2.5.1.18). Catalysed by glutathione S-transferase: 124110474, 124110538, 124110547, 124110977, 124120371, 124120372, 124120376, 124120377, 124121600, 124122020, 124124847, 124131575, 124131585, 124131592, 124131635, 124131947, 124131948, 124133780, 124136337, 124136341, 124136411, 124137356, 124138323, 124138346, 124138354, 124138673, 124140418, 124148243, 124148253, 124148294, 124149332, 124149337, 124149344, 124149351, 124149361, 124150833, 124152238, 125371568; prostaglandin-H2 D-isomerase / glutathione transferase: 124136334, 124136335, 124136336, 124136338, 124136339, 124136342, 124136344, 124136380, 124136410; glutathione S-transferase kappa 1: 124144917.
* Benzo[a]pyrene-7,8-dihydrodiol => Benzo[a]pyrene-7,8-dihydrodiol-9,10-oxide. Benzo[a]pyrene-7,8-dihydrodiol + NADPH + Oxygen + H+ <=> Benzo[a]pyrene-7,8-dihydrodiol-9,10-oxide + NADP+ + H2O (R07085, EC 1.14.14.1). Catalysed by cytochrome P450 family 1 subfamily A1: 124120352, 124120359, 124131529, 124140277.
* 9-Hydroxybenzo[a]pyrene => 9-Hydroxybenzo[a]pyrene-4,5-oxide. 9-Hydroxybenzo[a]pyrene + NADPH + Oxygen + H+ <=> 9-Hydroxybenzo[a]pyrene-4,5-oxide + NADP+ + H2O (R07087, EC 1.14.14.1). Catalysed by cytochrome P450 family 1 subfamily A1: 124120352, 124120359, 124131529, 124140277.
* Benzo[a]pyrene-4,5-oxide => 4,5-Dihydro-4-hydroxy-5-S-glutathionyl-benzo[a]pyrene. Benzo[a]pyrene-4,5-oxide + Glutathione <=> 4,5-Dihydro-4-hydroxy-5-S-glutathionyl-benzo[a]pyrene (R07083, EC 2.5.1.18). Catalysed by glutathione S-transferase: 124110474, 124110538, 124110547, 124110977, 124120371, 124120372, 124120376, 124120377, 124121600, 124122020, 124124847, 124131575, 124131585, 124131592, 124131635, 124131947, 124131948, 124133780, 124136337, 124136341, 124136411, 124137356, 124138323, 124138346, 124138354, 124138673, 124140418, 124148243, 124148253, 124148294, 124149332, 124149337, 124149344, 124149351, 124149361, 124150833, 124152238, 125371568; prostaglandin-H2 D-isomerase / glutathione transferase: 124136334, 124136335, 124136336, 124136338, 124136339, 124136342, 124136344, 124136380, 124136410; glutathione S-transferase kappa 1: 124144917.
* Benzo[a]pyrene => Benzo[a]pyrene-4,5-oxide + Benzo[a]pyrene-9,10-oxide + Benzo[a]pyrene-7,8-oxide. Benzo[a]pyrene + NADPH + Oxygen + H+ <=> Benzo[a]pyrene-7,8-oxide + NADP+ + H2O (R07080, EC 1.14.14.1). Catalysed by cytochrome P450 family 1 subfamily A1: 124120352, 124120359, 124131529, 124140277.
* Benzo[a]pyrene => Benzo[a]pyrene-4,5-oxide + Benzo[a]pyrene-9,10-oxide + Benzo[a]pyrene-7,8-oxide. Benzo[a]pyrene + NADPH + Oxygen + H+ <=> Benzo[a]pyrene-4,5-oxide + NADP+ + H2O (R07081, EC 1.14.14.1). Catalysed by cytochrome P450 family 1 subfamily A1: 124120352, 124120359, 124131529, 124140277.
* 2,2-Dichloroacetaldehyde => S-(2,2-Dichloro-1-hydroxy)ethyl glutathione. 2,2-Dichloroacetaldehyde + Glutathione <=> S-(2,2-Dichloro-1-hydroxy)ethyl glutathione (R07091, EC 2.5.1.18). Catalysed by glutathione S-transferase: 124110474, 124110538, 124110547, 124110977, 124120371, 124120372, 124120376, 124120377, 124121600, 124122020, 124124847, 124131575, 124131585, 124131592, 124131635, 124131947, 124131948, 124133780, 124136337, 124136341, 124136411, 124137356, 124138323, 124138346, 124138354, 124138673, 124140418, 124148243, 124148253, 124148294, 124149332, 124149337, 124149344, 124149351, 124149361, 124150833, 124152238, 125371568; prostaglandin-H2 D-isomerase / glutathione transferase: 124136334, 124136335, 124136336, 124136338, 124136339, 124136342, 124136344, 124136380, 124136410; glutathione S-transferase kappa 1: 124144917.
* 1,1-Dichloroethylene epoxide => 2-(S-Glutathionyl)acetyl chloride. 1,1-Dichloroethylene epoxide + Glutathione <=> 2-(S-Glutathionyl)acetyl chloride + Hydrochloric acid (R07092, EC 2.5.1.18). Catalysed by glutathione S-transferase: 124110474, 124110538, 124110547, 124110977, 124120371, 124120372, 124120376, 124120377, 124121600, 124122020, 124124847, 124131575, 124131585, 124131592, 124131635, 124131947, 124131948, 124133780, 124136337, 124136341, 124136411, 124137356, 124138323, 124138346, 124138354, 124138673, 124140418, 124148243, 124148253, 124148294, 124149332, 124149337, 124149344, 124149351, 124149361, 124150833, 124152238, 125371568; prostaglandin-H2 D-isomerase / glutathione transferase: 124136334, 124136335, 124136336, 124136338, 124136339, 124136342, 124136344, 124136380, 124136410; glutathione S-transferase kappa 1: 124144917.
* 2-(S-Glutathionyl)acetyl chloride => 2-(S-Glutathionyl)acetyl glutathione. 2-(S-Glutathionyl)acetyl chloride + Glutathione <=> 2-(S-Glutathionyl)acetyl glutathione + Hydrochloric acid (R07094, EC 2.5.1.18). Catalysed by glutathione S-transferase: 124110474, 124110538, 124110547, 124110977, 124120371, 124120372, 124120376, 124120377, 124121600, 124122020, 124124847, 124131575, 124131585, 124131592, 124131635, 124131947, 124131948, 124133780, 124136337, 124136341, 124136411, 124137356, 124138323, 124138346, 124138354, 124138673, 124140418, 124148243, 124148253, 124148294, 124149332, 124149337, 124149344, 124149351, 124149361, 124150833, 124152238, 125371568; prostaglandin-H2 D-isomerase / glutathione transferase: 124136334, 124136335, 124136336, 124136338, 124136339, 124136342, 124136344, 124136380, 124136410; glutathione S-transferase kappa 1: 124144917.
* Chloroacetyl chloride => S-(2-Chloroacetyl)glutathione. Chloroacetyl chloride + Glutathione <=> S-(2-Chloroacetyl)glutathione + Hydrochloric acid (R07093, EC 2.5.1.18). Catalysed by glutathione S-transferase: 124110474, 124110538, 124110547, 124110977, 124120371, 124120372, 124120376, 124120377, 124121600, 124122020, 124124847, 124131575, 124131585, 124131592, 124131635, 124131947, 124131948, 124133780, 124136337, 124136341, 124136411, 124137356, 124138323, 124138346, 124138354, 124138673, 124140418, 124148243, 124148253, 124148294, 124149332, 124149337, 124149344, 124149351, 124149361, 124150833, 124152238, 125371568; prostaglandin-H2 D-isomerase / glutathione transferase: 124136334, 124136335, 124136336, 124136338, 124136339, 124136342, 124136344, 124136380, 124136410; glutathione S-transferase kappa 1: 124144917.
* Trichloroethene => TCE epoxide. Trichloroethene + NADPH + Oxygen + H+ <=> TCE epoxide + NADP+ + H2O (R07098, EC 1.14.14.1). Catalysed by cytochrome P450 family 1 subfamily A1: 124120352, 124120359, 124131529, 124140277.
* Trichloroethene <=> Chloral. Trichloroethene + NADPH + Oxygen + H+ <=> Chloral + NADP+ + H2O (R07099, EC 1.14.14.1). Catalysed by cytochrome P450 family 1 subfamily A1: 124120352, 124120359, 124131529, 124140277.
* Chloral hydrate => Trichloroacetate. Chloral hydrate + NAD+ <=> Trichloroacetate + NADH + H+ (R07104, EC 1.2.1.5). Catalysed by aldehyde dehydrogenase (NAD(P)+): 124111436.
* Chloral hydrate => Trichloroethanol. Chloral hydrate + NADH + H+ <=> Trichloroethanol + NAD+ + H2O (R07105, EC 1.1.1.1). Catalysed by S-(hydroxymethyl)glutathione dehydrogenase / alcohol dehydrogenase: 124110833.
* Trichloroethanol <=> Trichloroethanol glucuronide. Trichloroethanol + UDP-glucuronate <=> Trichloroethanol glucuronide + UDP (R07106, EC 2.4.1.17). Catalysed by glucuronosyltransferase: 124122346, 124124276, 124132053, 124132055, 124132056, 124132057, 124132058, 124134925, 124135406, 124147287, 124150953.
* Trichloroethene => S-(1,2-Dichlorovinyl)glutathione. Trichloroethene + Glutathione <=> S-(1,2-Dichlorovinyl)glutathione + Hydrochloric acid (R07100, EC 2.5.1.18). Catalysed by glutathione S-transferase: 124110474, 124110538, 124110547, 124110977, 124120371, 124120372, 124120376, 124120377, 124121600, 124122020, 124124847, 124131575, 124131585, 124131592, 124131635, 124131947, 124131948, 124133780, 124136337, 124136341, 124136411, 124137356, 124138323, 124138346, 124138354, 124138673, 124140418, 124148243, 124148253, 124148294, 124149332, 124149337, 124149344, 124149351, 124149361, 124150833, 124152238, 125371568; prostaglandin-H2 D-isomerase / glutathione transferase: 124136334, 124136335, 124136336, 124136338, 124136339, 124136342, 124136344, 124136380, 124136410; glutathione S-transferase kappa 1: 124144917.
* 2-Bromoacetaldehyde => S-(Formylmethyl)glutathione. 2-Bromoacetaldehyde + Glutathione <=> S-(Formylmethyl)glutathione + Hydrobromic acid (R07116, EC 2.5.1.18). Catalysed by glutathione S-transferase: 124110474, 124110538, 124110547, 124110977, 124120371, 124120372, 124120376, 124120377, 124121600, 124122020, 124124847, 124131575, 124131585, 124131592, 124131635, 124131947, 124131948, 124133780, 124136337, 124136341, 124136411, 124137356, 124138323, 124138346, 124138354, 124138673, 124140418, 124148243, 124148253, 124148294, 124149332, 124149337, 124149344, 124149351, 124149361, 124150833, 124152238, 125371568; prostaglandin-H2 D-isomerase / glutathione transferase: 124136334, 124136335, 124136336, 124136338, 124136339, 124136342, 124136344, 124136380, 124136410; glutathione S-transferase kappa 1: 124144917.
* 1,2-Dibromoethane => Glutathione episulfonium ion. 1,2-Dibromoethane + Glutathione + H+ <=> Glutathione episulfonium ion + 2 Hydrobromic acid (R07113, EC 2.5.1.18). Catalysed by glutathione S-transferase: 124110474, 124110538, 124110547, 124110977, 124120371, 124120372, 124120376, 124120377, 124121600, 124122020, 124124847, 124131575, 124131585, 124131592, 124131635, 124131947, 124131948, 124133780, 124136337, 124136341, 124136411, 124137356, 124138323, 124138346, 124138354, 124138673, 124140418, 124148243, 124148253, 124148294, 124149332, 124149337, 124149344, 124149351, 124149361, 124150833, 124152238, 125371568; prostaglandin-H2 D-isomerase / glutathione transferase: 124136334, 124136335, 124136336, 124136338, 124136339, 124136342, 124136344, 124136380, 124136410; glutathione S-transferase kappa 1: 124144917.
* Aflatoxin B1-exo-8,9-epoxide => Aflatoxin B1exo-8,9-epoxide-GSH. Aflatoxin B1-exo-8,9-epoxide + Glutathione <=> Aflatoxin B1exo-8,9-epoxide-GSH (R09409, EC 2.5.1.18). Catalysed by glutathione S-transferase: 124110474, 124110538, 124110547, 124110977, 124120371, 124120372, 124120376, 124120377, 124121600, 124122020, 124124847, 124131575, 124131585, 124131592, 124131635, 124131947, 124131948, 124133780, 124136337, 124136341, 124136411, 124137356, 124138323, 124138346, 124138354, 124138673, 124140418, 124148243, 124148253, 124148294, 124149332, 124149337, 124149344, 124149351, 124149361, 124150833, 124152238, 125371568; prostaglandin-H2 D-isomerase / glutathione transferase: 124136334, 124136335, 124136336, 124136338, 124136339, 124136342, 124136344, 124136380, 124136410; glutathione S-transferase kappa 1: 124144917.
* trans-3,4-Dihydro-3,4-dihydroxy-7,12-dimethylbenz[a]anthracene => (1aalpha,2beta,3alpha,11calpha)-1a,2,3,11c-Tetrahydro-6,11-dimethylbenzo[6,7]phenanthro[3,4-b]oxirene-2,3-diol. trans-3,4-Dihydro-3,4-dihydroxy-7,12-dimethylbenz[a]anthracene + Oxygen + NADPH + H+ <=> (1aalpha,2beta,3alpha,11calpha)-1a,2,3,11c-Tetrahydro-6,11-dimethylbenzo[6,7]phenanthro[3,4-b]oxirene-2,3-diol + H2O + NADP+ (R09418, EC 1.14.14.1). Catalysed by cytochrome P450 family 1 subfamily A1: 124120352, 124120359, 124131529, 124140277.
* 4-(N-Nitrosomethylamino)-1-(3-pyridyl)-1-butanone => 4-(Methylnitrosamino)-1-(3-pyridyl)-1-butanol. 4-(N-Nitrosomethylamino)-1-(3-pyridyl)-1-butanone + NADPH + H+ <=> 4-(Methylnitrosamino)-1-(3-pyridyl)-1-butanol + NADP+ (R09420, EC 1.1.1.146, 1.1.1.184). Catalysed by carbonyl reductase 1: 124114997, 124132940, 124146840, 124147500, 124147533, 124147534, 124147536; carbonyl reductase 3: 124147501; corticosteroid 11-beta-dehydrogenase isozyme 1: 124116686.
* Links 4-(Methylnitrosamino)-1-(3-pyridyl)-1-butanol and 4-(Methylnitrosamino)-1-(3-pyridyl)-1-butanol glucuronide. 4-(Methylnitrosamino)-1-(3-pyridyl)-1-butanol + UDP-glucuronate <=> 4-(Methylnitrosamino)-1-(3-pyridyl)-1-butanol glucuronide + UDP (R09426, EC 2.4.1.17). Catalysed by glucuronosyltransferase: 124122346, 124124276, 124132053, 124132055, 124132056, 124132057, 124132058, 124134925, 124135406, 124147287, 124150953.
* Links 4-(Methylnitrosamino)-1-(3-pyridyl)-1-butanol and NNAL-N-glucuronide. 4-(Methylnitrosamino)-1-(3-pyridyl)-1-butanol + UDP-glucuronate <=> NNAL-N-glucuronide + UDP (R09427, EC 2.4.1.17). Catalysed by glucuronosyltransferase: 124122346, 124124276, 124132053, 124132055, 124132056, 124132057, 124132058, 124134925, 124135406, 124147287, 124150953.
* 4-(N-Nitrosomethylamino)-1-(3-pyridyl)-1-butanone => 4-Hydroxy-4-(methylnitrosoamino)-1-(3-pyridinyl)-1-butanone. 4-(N-Nitrosomethylamino)-1-(3-pyridyl)-1-butanone + Oxygen + NADPH + H+ <=> 4-Hydroxy-4-(methylnitrosoamino)-1-(3-pyridinyl)-1-butanone + H2O + NADP+ (R09423, EC 1.14.14.1). Catalysed by cytochrome P450 family 1 subfamily A1: 124120352, 124120359, 124131529, 124140277.
* 7,12-Dimethylbenz[a]anthracene => 7,12-Dimethylbenz[a]anthracene 5,6-oxide. 7,12-Dimethylbenz[a]anthracene + Oxygen + NADPH + H+ <=> 7,12-Dimethylbenz[a]anthracene 5,6-oxide + H2O + NADP+ (R09442, EC 1.14.14.1). Catalysed by cytochrome P450 family 1 subfamily A1: 124120352, 124120359, 124131529, 124140277.
